Pathway: Pyrimidine metabolism - Pseudoblastomonas flavescens
KEGG pathway aflv00240
Organism: Pseudoblastomonas flavescens (Prokaryotes > Bacteria > Alphaproteobacteria > Pseudoblastomonas)
Derived from the reference map by orthology, which does not show that the pathway is active here.
Class: Metabolism > Nucleotide metabolism

## Pyrimidine deoxyribonucleotide biosynthesis, UDP => dTTP (module M00938, complete in this genome)
1. UDP => dUDP. dUDP + Thioredoxin disulfide + H2O <=> Thioredoxin + UDP (R02018, EC 1.17.4.1). Catalysed by ribonucleoside-diphosphate reductase alpha chain: QQW98_03580; ribonucleoside-diphosphate reductase beta chain: QQW98_03545.
2. dUDP <=> dUTP. ATP + dUDP <=> ADP + dUTP (R02331, EC 2.7.4.6). Catalysed by nucleoside-diphosphate kinase: ndk (QQW98_01480).
3. dUTP => dUMP. dUTP + H2O <=> dUMP + Diphosphate (R02100, EC 3.6.1.23). Catalysed by dUTP diphosphatase: dut (QQW98_07190).
4. dUMP => dTMP. dUMP + 5,10-Methylenetetrahydrofolate <=> Dihydrofolate + dTMP (R02101, EC 2.1.1.45). Catalysed by thymidylate synthase: QQW98_12595.
5. dTMP => dTDP. ATP + dTMP <=> ADP + dTDP (R02094, EC 2.7.4.9). Catalysed by dTMP kinase: tmk (QQW98_11450).
6. dTDP <=> dTTP. ATP + dTDP <=> ADP + dTTP (R02093, EC 2.7.4.6). Catalysed by nucleoside-diphosphate kinase: ndk.

## Pyrimidine ribonucleotide biosynthesis, UMP => UDP/UTP,CDP/CTP (module M00052, complete in this genome)
1. UMP <=> UDP. ATP + UMP <=> ADP + UDP (R00158, EC 2.7.4.22). Catalysed by uridylate kinase: pyrH (QQW98_13495).
2. UDP <=> UTP. ATP + UDP <=> ADP + UTP (R00156, EC 2.7.4.6). Catalysed by nucleoside-diphosphate kinase: ndk.
3. UTP => CTP. ATP + UTP + Ammonia <=> ADP + Orthophosphate + CTP (R00571, EC 6.3.4.2). Catalysed by CTP synthase: QQW98_11140. Alternatively: ATP + UTP + L-Glutamine + H2O <=> ADP + Orthophosphate + CTP + L-Glutamate (R00573, EC 6.3.4.2). Catalysed by CTP synthase: QQW98_11140.
4. CTP <=> CDP. ATP + CDP <=> ADP + CTP (R00570, EC 2.7.4.6). Catalysed by nucleoside-diphosphate kinase: ndk.

## Deoxyribonucleotide biosynthesis, ADP/GDP/CDP/UDP => dATP/dGTP/dCTP/dUTP (module M00053, complete in this genome)
1. ADP => dADP. dADP + Thioredoxin disulfide + H2O <=> Thioredoxin + ADP (R02017, EC 1.17.4.1). Catalysed by ribonucleoside-diphosphate reductase alpha chain: QQW98_03580; ribonucleoside-diphosphate reductase beta chain: QQW98_03545.
2. dADP => dATP. ATP + dADP <=> ADP + dATP (R01137, EC 2.7.4.6). Catalysed by nucleoside-diphosphate kinase: ndk.
3. New starting compound: GDP => dGDP. dGDP + Thioredoxin disulfide + H2O <=> GDP + Thioredoxin (R02019, EC 1.17.4.1). Catalysed by ribonucleoside-diphosphate reductase alpha chain: QQW98_03580; ribonucleoside-diphosphate reductase beta chain: QQW98_03545.
4. dGDP => dGTP. ATP + dGDP <=> ADP + dGTP (R01857, EC 2.7.4.6). Catalysed by nucleoside-diphosphate kinase: ndk.
5. New starting compound: CDP => dCDP. dCDP + Thioredoxin disulfide + H2O <=> Thioredoxin + CDP (R02024, EC 1.17.4.1). Catalysed by ribonucleoside-diphosphate reductase alpha chain: QQW98_03580; ribonucleoside-diphosphate reductase beta chain: QQW98_03545.
6. dCDP <=> dCTP. ATP + dCDP <=> ADP + dCTP (R02326, EC 2.7.4.6). Catalysed by nucleoside-diphosphate kinase: ndk.
7. New starting compound: UDP => dUDP. Reaction R02018 (QQW98_03580, QQW98_03545), as in step 1 of module M00938.
8. dUDP <=> dUTP. Reaction R02331 (ndk), as in step 2 of module M00938.

## De novo pyrimidine biosynthesis, glutamine (+ PRPP) => UMP (module M00051, partly present)
1. L-Glutamine => Carbamoyl phosphate. 2 ATP + L-Glutamine + HCO3- + H2O <=> 2 ADP + Orthophosphate + L-Glutamate + Carbamoyl phosphate (R00575, EC 6.3.5.5). Catalysed by carbamoyl-phosphate synthase large subunit: carB (QQW98_12085); carbamoyl-phosphate synthase small subunit: carA (QQW98_12095).
2. Carbamoyl phosphate => N-Carbamoyl-L-aspartate. Carbamoyl phosphate + L-Aspartate <=> Orthophosphate + N-Carbamoyl-L-aspartate (R01397, EC 2.1.3.2). Catalysed by aspartate carbamoyltransferase catalytic subunit: QQW98_08005.
3. N-Carbamoyl-L-aspartate <=> (S)-Dihydroorotate. (S)-Dihydroorotate + H2O <=> N-Carbamoyl-L-aspartate (R01993, EC 3.5.2.3). Catalysed by dihydroorotase: pyrC (QQW98_00845), QQW98_08010.
4. (S)-Dihydroorotate <=> Orotate. (S)-Dihydroorotate + Quinone <=> Orotate + Hydroquinone (R01868, EC 1.3.5.2). Catalysed by dihydroorotate dehydrogenase: QQW98_05255.
5. Orotate + 5-Phospho-alpha-D-ribose 1-diphosphate <=> Orotidine 5'-phosphate. Orotidine 5'-phosphate + Diphosphate <=> Orotate + 5-Phospho-alpha-D-ribose 1-diphosphate (R01870, EC 2.4.2.10). Catalysed by orotate phosphoribosyltransferase: pyrE (QQW98_09640).
6. Orotidine 5'-phosphate => UMP. Orotidine 5'-phosphate <=> UMP + CO2 (R00965, EC 4.1.1.23). Catalysed by orotidine-5'-phosphate decarboxylase: pyrF (QQW98_10405).

## Further reactions
- 3-Oxopropanoate => 3-Hydroxypropanoate. 3-Hydroxypropanoate + NADP+ <=> 3-Oxopropanoate + NADPH + H+ (R09289, EC 1.1.1.-). Catalysed by 3-hydroxypropanoate dehydrogenase: QQW98_00640.
- UMP => Uridine. UMP + H2O <=> Uridine + Orthophosphate (R00963, EC 3.1.3.5). Catalysed by 5'/3'-nucleotidase: surE (QQW98_07905).
- dUMP => dUDP. ATP + dUMP <=> ADP + dUDP (R02098, EC 2.7.4.9). Catalysed by dTMP kinase: tmk.
- dUMP => Deoxyuridine. dUMP + H2O <=> Deoxyuridine + Orthophosphate (R02102, EC 3.1.3.5). Catalysed by 5'/3'-nucleotidase: surE.
- Deoxyuridine => dUMP. ATP + Deoxyuridine <=> ADP + dUMP (R02099, EC 2.7.1.21). Catalysed by thymidine kinase: QQW98_01700.
- dTMP => Thymidine. dTMP + H2O <=> Thymidine + Orthophosphate (R01569, EC 3.1.3.5). Catalysed by 5'/3'-nucleotidase: surE.
- Thymidine => dTMP. ATP + Thymidine <=> ADP + dTMP (R01567, EC 2.7.1.21). Catalysed by thymidine kinase: QQW98_01700.
- dTTP => dTMP. dTTP + H2O <=> dTMP + Diphosphate (R11323, EC 3.6.1.9, 3.6.1.-). Catalysed by nucleoside triphosphate diphosphatase: mazG (QQW98_11320); nucleoside triphosphate pyrophosphatase: QQW98_01295, QQW98_05065.
- UTP => UMP. UTP + H2O <=> UMP + Diphosphate (R00662, EC 3.6.1.9, 3.6.1.-). Catalysed by nucleoside triphosphate diphosphatase: mazG; nucleoside triphosphate pyrophosphatase: QQW98_01295, QQW98_05065.
- CTP => CMP. CTP + H2O <=> CMP + Diphosphate (R00515, EC 3.6.1.9, 3.6.1.-). Catalysed by nucleoside triphosphate diphosphatase: mazG; nucleoside triphosphate pyrophosphatase: QQW98_01295, QQW98_05065.
- CMP => Cytidine. CMP + H2O <=> Cytidine + Orthophosphate (R00511, EC 3.1.3.5). Catalysed by 5'/3'-nucleotidase: surE.
- CMP <=> CDP. ATP + CMP <=> ADP + CDP (R00512, EC 2.7.4.25). Catalysed by CMP/dCMP kinase: QQW98_10470.
- dCMP => Deoxycytidine. dCMP + H2O <=> Deoxycytidine + Orthophosphate (R01664, EC 3.1.3.5). Catalysed by 5'/3'-nucleotidase: surE.
- dCMP <=> dCDP. ATP + dCMP <=> ADP + dCDP (R01665, EC 2.7.4.25). Catalysed by CMP/dCMP kinase: QQW98_10470.
- 2'-Deoxy-5-hydroxymethylcytidine-5'-diphosphate => 2'-Deoxy-5-hydroxymethylcytidine-5'-triphosphate. 2'-Deoxy-5-hydroxymethylcytidine-5'-diphosphate + ATP <=> 2'-Deoxy-5-hydroxymethylcytidine-5'-triphosphate + ADP (R00139, EC 2.7.4.6). Catalysed by nucleoside-diphosphate kinase: ndk.
- Deoxycytidine => Deoxyuridine. Deoxycytidine + H2O <=> Deoxyuridine + Ammonia (R02485, EC 3.5.4.5). Catalysed by cytidine deaminase: QQW98_07010.
- dCTP => dUTP. dCTP + H2O <=> dUTP + Ammonia (R02325, EC 3.5.4.13). Catalysed by dCTP deaminase: dcd (QQW98_03455).
- Cytidine => Uridine. Cytidine + H2O <=> Uridine + Ammonia (R01878, EC 3.5.4.5). Catalysed by cytidine deaminase: QQW98_07010.
- 3'-UMP => Uridine. 3'-UMP + H2O <=> Uridine + Orthophosphate (R01877, EC 3.1.3.6). Catalysed by 5'/3'-nucleotidase: surE.
- 3'-CMP => Cytidine. 3'-CMP + H2O <=> Cytidine + Orthophosphate (R02370, EC 3.1.3.6). Catalysed by 5'/3'-nucleotidase: surE.

## Modules complete in this genome
- Pyrimidine ribonucleotide biosynthesis, UMP => UDP/UTP,CDP/CTP (M00052)
- Deoxyribonucleotide biosynthesis, ADP/GDP/CDP/UDP => dATP/dGTP/dCTP/dUTP (M00053)
- Pyrimidine deoxyribonucleotide biosynthesis, UDP => dTTP (M00938)
